7,8-dihydroneopterin triphosphate biosynthesis in Frisingicoccus caecimuris

Class: Cofactor biosynthesis. Proteins placed by automatic annotation (unreviewed entries).

Sub-pathway: 7,8-dihydroneopterin triphosphate from GTP
Step 1 of 1: GTP cyclohydrolase I (EC 3.5.4.16). Genes: folE (EV212_11321, A0A4V2SDF4)
  GTP + H2O = 7,8-dihydroneopterin 3'-triphosphate + formate + H(+) [RHEA:17473]
